# Styrene degradation - Streptomyces noursei ZPM
KEGG pathway sall00643
Organism: Streptomyces noursei ZPM (Prokaryotes > Bacteria > Actinomycetota > Streptomyces)
The steps and any description are KEGG's general ones. This genome's genes are matched to them by orthology.
Class: Metabolism > Xenobiotics biodegradation and metabolism

Reactions
- Homogentisate => 4-Maleylacetoacetate. Homogentisate + Oxygen <=> 4-Maleylacetoacetate (R02519, EC 1.13.11.5). Catalysed by homogentisate 1,2-dioxygenase: SAZ_11655.
- 4-Fumarylacetoacetate => Fumarate + Acetoacetate. Acetoacetate + Fumarate <=> 4-Fumarylacetoacetate + H2O (R01364, EC 3.7.1.2). Catalysed by fumarylacetoacetase: SAZ_20550.
- Acrylonitrile => Acrylamide. Acrylamide <=> Acrylonitrile + H2O (R05379, EC 4.2.1.84). Catalysed by nitrile hydratase subunit alpha: SAZ_05640; nitrile hydratase subunit beta: SAZ_05635.
- Acrylamide => Acrylic acid. Acrylic acid + Ammonia <=> Acrylamide + H2O (R05551, EC 3.5.1.4). Catalysed by amidase: SAZ_01035, SAZ_01430, SAZ_09840, SAZ_11605, SAZ_33285, SAZ_39145, SAZ_39180.
- Phenylacetonitrile => 2-Phenylacetamide. Phenylacetonitrile + H2O <=> 2-Phenylacetamide (R07854, EC 4.2.1.84). Catalysed by nitrile hydratase subunit alpha: SAZ_05640; nitrile hydratase subunit beta: SAZ_05635.
- 2-Phenylacetamide => Phenylacetic acid. 2-Phenylacetamide + H2O <=> Phenylacetic acid + Ammonia (R02540, EC 3.5.1.4). Catalysed by amidase: SAZ_01035, SAZ_01430, SAZ_09840, SAZ_11605, SAZ_33285, SAZ_39145, SAZ_39180.

Compounds on the reference map, across all species
Fumarate; Acetoacetate; (S)-Lactate; Acrylic acid; Homogentisate; 2-Hydroxy-2,4-pentadienoate; Phenylacetaldehyde; Lactoyl-CoA; Propenoyl-CoA; 4-Maleylacetoacetate; 4-Fumarylacetoacetate; Acrylamide; Acrylonitrile; 2-Phenylacetamide; 3-Hydroxyphenylacetate; 2-Hydroxyphenylacetate; Styrene; Styrene-cis-2,3-dihydrodiol; 3-Vinylcatechol; Phenylacetic acid; 2-Hydroxy-6-oxoocta-2,4,7-trienoate; Phenylacetonitrile; (Z)-Phenylacetaldehyde oxime; (S)-2-Phenyloxirane

Related pathways
- Citrate cycle (TCA cycle); Phenylalanine metabolism; Benzoate degradation; Pyruvate metabolism; Propanoate metabolism
